# O-Antigen nucleotide sugar biosynthesis - Colletes gigas
KEGG pathway cgig00541
Organism: Colletes gigas (Eukaryotes > Animals > Insects > Hymenoptera)
Projected from a reference pathway through KEGG orthologs, so not all of it need apply to this organism.
Class: Metabolism > Glycan biosynthesis and metabolism

## GDP-L-Fuc biosynthesis, GDP-Man => GDP-L-Fuc (module M01016, complete in this genome)
(1) GDP-mannose => GDP-4-dehydro-6-deoxy-D-mannose. GDP-mannose <=> GDP-4-dehydro-6-deoxy-D-mannose + H2O (R00888, EC 4.2.1.47). Catalysed by GDPmannose 4,6-dehydratase: Gmd (122395046).
(2) GDP-4-dehydro-6-deoxy-D-mannose => GDP-L-fucose. GDP-L-fucose + NADP+ <=> GDP-4-dehydro-6-deoxy-D-mannose + NADPH + H+ (R05692, EC 1.1.1.271). Catalysed by GDP-L-fucose synthase: Gmer (122403279).

## Further reactions
  UDP-glucose => UDP-glucuronate. UDP-glucose + H2O + 2 NAD+ <=> UDP-glucuronate + 2 NADH + 2 H+ (R00286, EC 1.1.1.22). Catalysed by UDPglucose 6-dehydrogenase: sgl (122399360).
  N-Acetylneuraminate 9-phosphate => N-Acetylneuraminate. N-Acetylneuraminate 9-phosphate + H2O <=> N-Acetylneuraminate + Orthophosphate (R01805, EC 3.1.3.29). Catalysed by N-acylneuraminate-9-phosphatase: 122399139.
  D-Mannose 1-phosphate <=> GDP-mannose. GTP + D-Mannose 1-phosphate <=> Diphosphate + GDP-mannose (R00885, EC 2.7.7.13). Catalysed by mannose-1-phosphate guanylyltransferase: Gmppa (122400151), Gmppb (122404718).
  Ferricytochrome b5 => Ferrocytochrome b5. NADH + 2 Ferricytochrome b5 <=> NAD+ + 2 Ferrocytochrome b5 + H+ (R00100, EC 1.6.2.2). Catalysed by cytochrome-b5 reductase: 122398572, 122399507, 122403283.
  N-Acetylneuraminate => N-Acetyl-D-mannosamine. N-Acetylneuraminate <=> N-Acetyl-D-mannosamine + Pyruvate (R01811, EC 4.1.3.3). Catalysed by N-acetylneuraminate lyase: 122404515.
  D-Glucose 1-phosphate <=> UDP-glucose. UTP + D-Glucose 1-phosphate <=> Diphosphate + UDP-glucose (R00289, EC 2.7.7.9). Catalysed by UTP--glucose-1-phosphate uridylyltransferase: UGP (122397580).
  N-Acetyl-alpha-D-glucosamine 1-phosphate => UDP-N-acetyl-alpha-D-glucosamine. UTP + N-Acetyl-alpha-D-glucosamine 1-phosphate <=> Diphosphate + UDP-N-acetyl-alpha-D-glucosamine (R00416, EC 2.7.7.23). Catalysed by UDP-N-acetylglucosamine/UDP-N-acetylgalactosamine diphosphorylase: mmy (122404717).

## Modules complete in this genome
  GDP-L-Fuc biosynthesis, GDP-Man => GDP-L-Fuc (M01016)
